D-alanine biosynthesis in Enterococcus termitis

Class: Amino-acid biosynthesis. Proteins placed by automatic annotation (unreviewed entries).

Sub-pathway: D-alanine from L-alanine
Step 1 of 1: alanine racemase (EC 5.1.1.1). Genes: BCR25_10500 (A0A1E5GB36)
  L-alanine = D-alanine [RHEA:20249]
